EMBL GEMs Lyngbya aestuarii BL J: 4 hydroxyphenylacetate catabolism
Organism: Lyngbya aestuarii BL J
3 reactions and 1 gene.
The model file names no subsystems; reactions are grouped by the subsystem or pathway that their identifiers have in BiGG, VMH, KEGG or MetaCyc, so a group may be only a fragment of its pathway.

- FADH2 + O2 + 4-Hydroxyphenylacetate → FAD + H2O + 3-4-Dihydroxyphenylacetate in the cytosol. 4 hydroxyphenylacetate 3 monooxygenase FADH2 (EC 1.14.14.9), no gene assigned.
- O2 + 3-4-Dihydroxyphenylacetate → H+ + 2-Hydroxy-5-carboxymethylmuconate-Semialdehyde in the cytosol. 3 4 dihydroxyphenylacetate 2 3 dioxygenase (EC 1.13.11.15), encoded by WP_023065012.1.
- H+ + 5-Carboxy-2-oxohept-3-enedioate → CO2 + 2-Hydroxyhepta-2-4-dienedioate in the cytosol. 5 carboxy 2 oxohept 3 enedioate decarboxylation, no gene assigned.